Mycolic acid biosynthesis - Poriferisphaera corsica
KEGG pathway pcor00074
Organism: Poriferisphaera corsica (Prokaryotes > Bacteria > Planctomycetota > Poriferisphaera)
The steps and any description are KEGG's general ones. This genome's genes are matched to them by orthology.
Class: Metabolism > Lipid metabolism

Mycolic acids are alpha-alkyl, beta-hydroxy long-chain fatty acids, which are essential components of the cell walls of mycobacteria and related bacteria such as Nocardia and Rhodococcus. The structures of mycolic acids are composed of a meromycolic chain and an alpha-branch. Functional groups and carbon chain lengths vary depending on the genus, species and strain levels of bacteria. Corynebacteria also synthesize mycolic acids, called corynomycolic acids, which are shorter and less modified than mycobacterial mycolic acids. In mycobacteria, the biosynthetic pathway starts with de novo synthesis and elongation of fatty acids by FAS I and FAS II, respectively. FAS II products undergo further elongation, desaturation and modification to produce meromycolic acids, while carboxylation of very-long-chain acyl-CoA further elongated by FAS I yields carboxyacyl-CoA (alpha-branch). Mycolic beta-ketoester formed by condensation of the activated meromycolic chain and the carboxylated acyl chain, upon reduction, leads to the mature mycolate, TMM (trehalose monomycolate). Mycolyltransferase (Ag85) then catalyzes the transfer of a mycolate from TMM to the cell wall arabinogalactan and to other TMMs to form mAGP and TDM (trehalose dimycolate), respectively.

Reactions:
* Malonyl-CoA + Acyl-carrier protein => Malonyl-[acyl-carrier protein]. Malonyl-CoA + Acyl-carrier protein <=> CoA + Malonyl-[acyl-carrier protein] (R01626, EC 2.3.1.39). Catalysed by [acyl-carrier-protein] S-malonyltransferase: fabD (KS4_09160).
* Apo-[acyl-carrier protein] => Acyl-carrier protein. CoA + Apo-[acyl-carrier protein] <=> Adenosine 3',5'-bisphosphate + Acyl-carrier protein (R01625, EC 2.7.8.7). Catalysed by holo-[acyl-carrier protein] synthase: acpS (KS4_21400).

Other genes on the map:
* acpP_1 (KS4_05380): Acyl carrier protein [K02078]
* acpP_2 (KS4_09090): Acyl carrier protein [K02078]
